Organism: Dimargaris cristalligena. Proteins placed by automatic annotation (unreviewed entries).

Member: ribonucleoside-diphosphate reductase (EC 1.17.4.1). Genes: BJ085DRAFT_19484 (A0A4V1J457)
  a 2'-deoxyribonucleoside 5'-diphosphate + [thioredoxin]-disulfide + H2O = a ribonucleoside 5'-diphosphate + [thioredoxin]-dithiol [RHEA:23252]

Pathway: DNA replication (genetic information processing) in Dimargaris cristalligena.
